Organism: Cucumis sativus
Source: MapMan bin assignment (MapMan store resource 536)

GTP-cyclohydrolase (2):
csav3_1g041250, csav3_7g026240

Nudix-type hydrolase (2):
csav3_5g028890 csav3_5g033840

Dihydroneopterin aldolase (1):
csav3_4g004540

MapMan bin: Coenzyme metabolism > tetrahydrofolate metabolism > pterin biosynthesis
Identifier: 7.5.2
Parent bin: Coenzyme metabolism > tetrahydrofolate metabolism
Child terms with annotated genes: Coenzyme metabolism > tetrahydrofolate metabolism > pterin biosynthesis > GTP-cyclohydrolase (GCH1) (2); Coenzyme metabolism > tetrahydrofolate metabolism > pterin biosynthesis > Nudix-type hydrolase (2); Coenzyme metabolism > tetrahydrofolate metabolism > pterin biosynthesis > dihydroneopterin aldolase (1)
